AGORA2 Stenotrophomonas maltophilia ATCC 19867: Clavulanic acid biosynthesis
Organism: Stenotrophomonas maltophilia ATCC 19867
3 reactions and 1 gene.

1. Deoxyamidinoproclavaminate,2-oxoglutarate:oxygen oxidoreductase
   2-Oxoglutarate + Deoxyamidinoproclavaminate + O2 ⇌ Amidinoproclavaminate + CO2 + Succinate  (cytosol)
   Genes: G370_RS0110695

2. dihydroclavaminate,2-oxoglutarate:oxygen oxidoreductase (desaturating)
   2-Oxoglutarate + Dihydroclavaminate + O2 ⇌ Clavaminate + CO2 + H2O + Succinate  (cytosol)
   Genes: G370_RS0110695

3. proclavaminate,2-oxoglutarate:oxygen oxidoreductase (cyclyzing)
   2-Oxoglutarate + O2 + Proclavaminate ⇌ CO2 + Dihydroclavaminate + H2O + Succinate  (cytosol)
   Genes: G370_RS0110695